L-valine biosynthesis in Obba rivulosa

Class: Amino-acid biosynthesis. Proteins placed by automatic annotation (unreviewed entries).

Sub-pathway: L-valine from pyruvate
Step 1 of 4: acetolactate synthase (EC 2.2.1.6). Genes: OBBRIDRAFT_724096 (A0A8E2DQE7)
  2 pyruvate + H(+) = (2S)-2-acetolactate + CO2 [RHEA:25249]
Step 2 of 4: ketol-acid reductoisomerase (NADP(+)) (EC 1.1.1.86); ketol-acid reductoisomerase [NAD(P)(+)] (EC 1.1.1.383). Genes: OBBRIDRAFT_793416 (A0A8E2DKR8)
  (2R)-2,3-dihydroxy-3-methylbutanoate + NADP(+) = (2S)-2-acetolactate + NADPH + H(+) [RHEA:22068]
  (2R,3R)-2,3-dihydroxy-3-methylpentanoate + NADP(+) = (S)-2-ethyl-2-hydroxy-3-oxobutanoate + NADPH + H(+) [RHEA:13493]
Step 3 of 4: dihydroxy-acid dehydratase (EC 4.2.1.9). Genes: OBBRIDRAFT_792282 (A0A8E2B050)
  (2R)-2,3-dihydroxy-3-methylbutanoate = 3-methyl-2-oxobutanoate + H2O [RHEA:24809]
  (2R,3R)-2,3-dihydroxy-3-methylpentanoate = (S)-3-methyl-2-oxopentanoate + H2O [RHEA:27694]
Step 3 of 4: dihydroxy-acid dehydratase (EC 4.2.1.9). Genes: OBBRIDRAFT_818882 (A0A8E2AY03)
  (2R,3R)-2,3-dihydroxy-3-methylpentanoate = (S)-3-methyl-2-oxopentanoate + H2O [RHEA:27694]
  (2R)-2,3-dihydroxy-3-methylbutanoate = 3-methyl-2-oxobutanoate + H2O [RHEA:24809]

Not placed at a step:
Other members. Genes: OBBRIDRAFT_890495 (A0A8E2AR50), OBBRIDRAFT_787591 (A0A8E2J847)
